Phospholipid metabolism in Ibidorhyncha struthersii

Class: Lipid metabolism. Proteins placed by automatic annotation (unreviewed entries).

Other members. Genes: Plpp4 (IBISTR_R03340, A0A7K7TJ87), Plpp5 (IBISTR_R04971, A0A7K7TVZ8), Plpp1 (IBISTR_R11420, A0A7K7TXT9), Lpcat1 (IBISTR_R06772, A0A7K7U4C1)
